Flavin biosynthesis

Organism: Triticum aestivum
Source: Plant Reactome R-TAE-1119379; GO: FAD biosynthetic process (GO:0006747)

Inferred computationally, by protein orthology, from the curated rice pathway; names of forms and residue numbers follow that pathway's proteins.

Part of: Cofactor biosyntheses

Steps in order:

(1) GTP cyclohydrolase II
Inputs: 3 H2O + GTP
Outputs: 2,5-diamino-6-(ribosylamino)-4-(3H)-pyrimidinone 5'-phosphate + PPi + HCOOH
Takes place in: cytosol
Enzyme or catalyst: GTP cyclohydrolase II, GTP cyclohydrolase II activity (EC 3.5.4.25)
Where:
  2,5-diamino-6-(ribosylamino)-4-(3H)-pyrimidinone 5'-phosphate = 2,5-diamino-4-hydroxy-6-(5-phosphoribosylamino)pyrimidine
  HCOOH = formate
  GTP cyclohydrolase II = any of Homologues of riboflavin biosynthesis protein ribAB (LOC_OS02G36340.1), Homologues of riboflavin biosynthesis protein ribAB (LOC_OS05G38570.1)
  Homologues of riboflavin biosynthesis protein ribAB (LOC_OS02G36340.1) = any of LOC123127569, LOC123137212, LOC123144654
  Homologues of riboflavin biosynthesis protein ribAB (LOC_OS05G38570.1) = any of LOC123136061, LOC123059115, LOC123182268
Followed by: step 2

(2) diaminohydroxyphosphoribosylaminopyrimidine deaminase
Inputs: 2,5-diamino-6-(ribosylamino)-4-(3H)-pyrimidinone 5'-phosphate + H2O
Outputs: 5-amino-6-(5'-phosphoribosylamino)uracil + NH3
Takes place in: cytosol
Enzyme or catalyst: Homologues of riboflavin biosynthesis protein ribD (LOC_OS03G02600.1), diaminohydroxyphosphoribosylaminopyrimidine deaminase activity (EC 3.5.4.26)
Where:
  5-amino-6-(5'-phosphoribosylamino)uracil = 5-amino-6-(5-phospho-beta-D-ribosylamino)uracil
  Homologues of riboflavin biosynthesis protein ribD (LOC_OS03G02600.1) = any of TraesCS5A02G524300, TraesCS4D02G348500, LOC123108276, LOC123093822
Followed by: step 3

(3) 5-amino-6-(5-phosphoribosylamino)uracil reductase
Inputs: 5-amino-6-(5'-phosphoribosylamino)uracil + NADPH + H+
Outputs: 5-amino-6-(5'-phosphoribitylamino)uracil + NADP+
Takes place in: cytosol
Enzyme or catalyst: Homologues of riboflavin biosynthesis protein ribD (LOC_OS03G02600.1), 5-amino-6-(5-phosphoribosylamino)uracil reductase activity (EC 1.1.1.193)
Where:
  5-amino-6-(5'-phosphoribitylamino)uracil = 5-amino-6-(5-phospho-D-ribitylamino)uracil

(4) riboflavin synthase
Inputs: 6,7-dimethyl-8-(1-D-ribityl)lumazine
Outputs: 5-amino-6-ribitylamino-2,4(1H,3H)-pyrimidinedione + RIB
Takes place in: cytosol
Enzyme or catalyst: Homologues of riboflavin synthase (LOC_OS04G42000.1), riboflavin synthase activity (EC 2.5.1.9)
Where:
  5-amino-6-ribitylamino-2,4(1H,3H)-pyrimidinedione = 5-amino-6-(D-ribitylamino)uracil
  RIB = riboflavin(1-)
  Homologues of riboflavin synthase (LOC_OS04G42000.1) = any of LOC123053774, LOC123189649, LOC123045905
Followed by: step 5

(5) riboflavin kinase
Inputs: RIB + ATP
Outputs: FMN + ADP
Takes place in: cytosol
Enzyme or catalyst: riboflavin kinase, riboflavin kinase activity (EC 2.7.1.26)
Where:
  riboflavin kinase = any of Homologues of haloacid dehalogenase-like hydrolase domain-containing protein 1A (LOC_OS10G32730.1), Homologues of FAD synthetase (LOC_OS03G58710.1)
  Homologues of haloacid dehalogenase-like hydrolase domain-containing protein 1A (LOC_OS10G32730.1) = any of LOC123120214, LOC123044925, LOC123180975
  Homologues of FAD synthetase (LOC_OS03G58710.1) = any of LOC123121374, LOC123103602, LOC123111818
Followed by: step 6

(6) FAD synthetase
Inputs: FMN + ATP
Outputs: FAD + PPi
Takes place in: cytosol
Enzyme or catalyst: Homologues of FAD synthetase (LOC_OS03G58710.1), FMN adenylyltransferase activity (EC 2.7.7.2)

Members (19): LOC123044925, LOC123045905, LOC123053774, LOC123059115, LOC123093822, LOC123103602, LOC123108276, LOC123111818, LOC123120214, LOC123121374, LOC123127569, LOC123136061, LOC123137212, LOC123144654, LOC123180975, LOC123182268, LOC123189649, TraesCS4D02G348500, TraesCS5A02G524300